Amino sugar and nucleotide sugar metabolism in Kosakonia radicincitans
Subsystem of 283686.18 (emmamglass/ProbioticsAndWomensHealth), a genome-scale metabolic model of Kosakonia radicincitans. It holds 24 reactions and 30 genes.
The model file names no subsystems; reactions are grouped by the subsystem or pathway that their identifiers have in BiGG, VMH, KEGG or MetaCyc, so a group may be only a fragment of its pathway.
Gene identifiers with a prefix, such as sty:STY2303, appear to be sequence matches in KEGG and can belong to other species.

1. CDP-4-dehydro-3,6-dideoxy-D-glucose:NAD+ 3-oxydoreductase (rxn02432_c), EC 1.17.1.1
   CDP-4-dehydro-3,6-dideoxy-D-glucose + H2O + NAD <=> CDP-4-dehydro-6-deoxy-D-glucose + NADH + H+  (cytosol)
   Genes: sty:STY2303 or ceh:CEW89_04375

2. CDP-4-dehydro-3,6-dideoxy-D-glucose:NADP+ 3-oxydoreductase (rxn02433_c), EC 1.17.1.1
   H2O + NADP + CDP-4-dehydro-3,6-dideoxy-D-glucose <=> NADPH + H+ + CDP-4-dehydro-6-deoxy-D-glucose  (cytosol)
   Genes: sty:STY2303 or ceh:CEW89_04375

3. Protein-N(pai)-phosphohistidine:sugar N(pai)-phosphotransferase (rxn15746_c), EC 2.7.1.69
   N-Acetylmuramate + Protein N-pros-phosphohistidine <=> 2-acetamido-3-O-[(1R)-1-carboxylatoethyl]-2-deoxy-6-O-phosphonato-beta-D-glucopyranose + Protein histidine  (cytosol)
   Genes: sty:STY2670 or krd:A3780_01960

4. Protein-N(pai)-phosphohistidine:sugar N(pai)-phosphotransferase (rxn15535_c), EC 2.7.1.69
   N-Acetyl-beta-D-glucosamine + Protein N-pros-phosphohistidine <=> N-Acetyl-D-glucosamine 6-phosphate + Protein histidine  (cytosol)
   Genes: krd:A3780_06530

5. N-Acetylmuramate 6-Phosphate Hydro-Lyase (N-Acetyl-D-Glucosamine 6-Phosphate Forming) (rxn15745_c), EC 4.2.1.126
   2-acetamido-3-O-[(1R)-1-carboxylatoethyl]-2-deoxy-6-O-phosphonato-beta-D-glucopyranose + H2O <=> N-Acetyl-D-glucosamine 6-phosphate + D-Lactate  (cytosol)
   Genes: krd:A3780_01965 or krd:A3780_13180

6. Atp:N-Acetyl-D-Glucosamine 6-Phosphotransferase (rxn15155_c), EC 2.7.1.59
   N-Acetyl-beta-D-glucosamine + ATP <=> ADP + H+ + N-Acetyl-D-glucosamine 6-phosphate  (cytosol)
   Genes: krd:A3780_08925

7. N-Acetyl-D-glucosamine 6-phosphate 2-epimerase (rxn01506_c), EC 5.1.3.9
   N-Acetyl-D-glucosamine 6-phosphate <=> N-Acetylmannosamine 6-phosphate  (cytosol)
   Genes: len:LEP3755_23670

8. N-Acetyl-D-glucosamine-6-phosphate amidohydrolase (rxn01484_c), EC 3.5.1.25
   H2O + N-Acetyl-D-glucosamine 6-phosphate <=> Acetate + D-Glucosamine phosphate  (cytosol)
   Genes: krd:A3780_06520 or pjd:Pjdr2_4466

9. Atp:D-Glucosamine 6-Phosphotransferase (rxn31936_c), EC 2.7.1.1, 2.7.1.8
   GLUM + ATP <=> ADP + H+ + D-Glucosamine phosphate  (cytosol)
   Genes: krd:A3780_03730

10. Phosphoglucosamine Mutase (rxn32450_c), EC 5.4.2.10
   D-Glucosamine phosphate <=> D-Glucosamine1-phosphate  (cytosol)
   Genes: krd:A3780_22025

11. Glucosamine-1-Phosphate N-Acetyltransferase (rxn30020_c), EC 2.3.1.157
   Acetyl-CoA + D-Glucosamine1-phosphate => CoA + H+ + N-Acetyl-D-glucosamine1-phosphate  (cytosol)
   Genes: krd:A3780_24755

12. Udp-N-Acetylglucosamine Diphosphorylase (rxn30068_c), EC 2.7.7.23
   N-Acetyl-D-glucosamine1-phosphate + UTP <=> PPi + UDP-N-acetylglucosamine  (cytosol)
   Genes: krd:A3780_24755

13. Phosphoenolpyruvate:Udp-N-Acetyl-D-Glucosamine 1-Carboxyvinyl-Transferase (rxn00461_c), EC 2.5.1.7
   UDP-N-acetylglucosamine + Phosphoenolpyruvate => UDP-N-acetylglucosamine enolpyruvate + Phosphate  (cytosol)
   Genes: kor:AWR26_02630 or mpli:E1742_16830

14. UDP-N-acetylmuramate:NADP+ oxidoreductase (rxn02285_c), EC 1.1.1.158, 1.3.1.98
   NADP + UDP-MurNAc <=> UDP-N-acetylglucosamine enolpyruvate + NADPH + H+  (cytosol)
   Genes: krd:A3780_25860

15. UDP-N-acetylmuramate:NADP+ oxidoreductase (rxn02284_c), EC 1.1.1.158, 1.3.1.98
   UDP-MurNAc + NAD <=> NADH + H+ + UDP-N-acetylglucosamine enolpyruvate  (cytosol)
   Genes: krd:A3780_25860

16. UDP-N-acetyl-D-glucosamine 2-epimerase (rxn00297_c), EC 5.1.3.14
   UDP-N-acetylglucosamine <=> UDP-N-acetyl-D-mannosamine  (cytosol)
   Genes: krd:A3780_25530

17. UDP-N-acetyl-D-mannosamine:NAD+ 1-oxidoreductase (rxn02377_c), EC 1.1.1.-, 1.1.1.336
   UDP-N-acetyl-D-mannosamine + H2O + 2 NAD <=> UDP-N-acetyl-D-mannosaminouronate + 2 NADH + 3 H+  (cytosol)
   Genes: krd:A3780_25535

18. Udp-N-Acetylglucosamine Hydro-Lyase (Inverting; Udp-2-Acetamido-2,6-Dideoxy-Beta-L-Arabino-Hexos-4-Ulose-Forming) (rxn16543_c), EC 4.2.1.115
   UDP-N-acetylglucosamine => UDP-2-acetamido-2,6-dideoxy-beta-L-arabino-4-hexulose + H2O  (cytosol)
   Genes: dal:Dalk_0626

19. D-Glucosamine-6-Phosphate Aminohydrolase (Ketol Isomerizing) (rxn15061_c), EC 3.5.99.6
   H2O + D-Glucosamine phosphate <=> NH3 + 6-O-phosphonato-beta-D-fructofuranose  (cytosol)
   Genes: krd:A3780_06525

20. chitobiose N-acetylglucosaminohydrolase (rxn15005_c), EC 3.2.1.52
   Chitobiose + H2O <=> 2 N-Acetyl-beta-D-glucosamine  (cytosol)
   Genes: aaxa:NCTC10138_00181 or krd:A3780_06545 or abra:BN85314460 or krd:A3780_08865

21. rxn07473 (rxn07473_c), EC 1.1.1.305
   NAD + UDPglucuronate => UDP-L-Ara4O + NADH + CO2  (cytosol)
   Genes: kor:AWR26_01315

22. rxn07474 (rxn07474_c), EC 2.6.1.87, 2.6.1.92
   L-Glutamate + UDP-L-Ara4O <=> UDP-L-Ara4N + 2-Oxoglutarate  (cytosol)
   Genes: krd:A3780_23425 or drs:DEHRE_13200

23. rxn07475 (rxn07475_c), EC 2.1.2.13
   UDP-L-Ara4N + 10-Formyltetrahydrofolate <=> UDP-L-Ara4FN + H+ + Tetrahydrofolate  (cytosol)
   Genes: kor:AWR26_01315

24. Udp-4-Deoxy-4-Formamido-L-Arabinose:Undecaprenyl-Phosphate 4-Deoxy-4-Formamido-L-Arabinosyltransferase (rxn07476_c), EC 2.4.2.-, 2.7.8.30
   H+ + Undecaprenylphosphate + UDP-L-Ara4FN <=> Undecaprenyl phosphate alpha-L-Ara4FN + UDP  (cytosol)
   Genes: krd:A3780_23420 or rvi:RVIR1_03430

Genes: sty:STY2303, ceh:CEW89_04375, sty:STY2670, krd:A3780_01960, krd:A3780_01965, krd:A3780_13180, krd:A3780_08925, aaxa:NCTC10138_00181, krd:A3780_06545, abra:BN85314460, krd:A3780_08865, krd:A3780_25860, kor:AWR26_01315, krd:A3780_03730, kor:AWR26_02630, mpli:E1742_16830, krd:A3780_25535, krd:A3780_23420, rvi:RVIR1_03430, len:LEP3755_23670, krd:A3780_06530, krd:A3780_22025, krd:A3780_24755, krd:A3780_23425, drs:DEHRE_13200, krd:A3780_06520, pjd:Pjdr2_4466, krd:A3780_06525, krd:A3780_25530, dal:Dalk_0626